Iron-sulfur cluster biosynthesis in Rhizophagus irregularis

Class: Cofactor biosynthesis. Proteins placed by automatic annotation (unreviewed entries).

Other members. Genes: RhiirA4_411593 (A0A2I1HEL0)
